SPEF1: predicted functional interactions
Reactome functional interaction network. Organism: Homo sapiens.

- SPEF1 has a predicted functional interaction (classifier score) with TEKT4 (0.89).